Organism: Asparagus officinalis
Source: MapMan bin assignment (PLAZA 5.0)

Reader protein (4):
evm.TU.AsparagusV1_01.2450.V1.1, evm.TU.AsparagusV1_03.3043.V1.1, evm.TU.AsparagusV1_06.1010.V1.1, evm.TU.AsparagusV1_08.717.V1.1

Ribonuclease (6):
evm.TU.AsparagusV1_02.541.V1.1, evm.TU.AsparagusV1_04.271.V1.1, evm.TU.AsparagusV1_04.295.V1.1, evm.TU.AsparagusV1_07.1929.V1.1, evm.TU.AsparagusV1_10.1621.V1.1, evm.TU.AsparagusV1_10.1858.V1.1

Type-1A topoisomerase (1):
evm.TU.AsparagusV1_10.1236.V1.1

Plastidial hybrid helicase (1):
evm.TU.AsparagusV1_Unassigned.73.V1.1

MapMan bin: RNA biosynthesis > RNA polymerase II-dependent transcription > transcription termination > R-loop removal
Identifier: 15.3.6.2
Parent bin: RNA biosynthesis > RNA polymerase II-dependent transcription > transcription termination
Child terms with annotated genes: RNA biosynthesis > RNA polymerase II-dependent transcription > transcription termination > R-loop removal > R-loop reader protein (ALBA1/2) (4); RNA biosynthesis > RNA polymerase II-dependent transcription > transcription termination > R-loop removal > ribonuclease (RNH1) (6); RNA biosynthesis > RNA polymerase II-dependent transcription > transcription termination > R-loop removal > type-1A topoisomerase (TOP3b) (1); RNA biosynthesis > RNA polymerase II-dependent transcription > transcription termination > R-loop removal > plastidial DNA:RNA hybrid helicase (RHON1) (1)
